Pathway: Glycerophospholipid metabolism - Vreelandella alkaliphila
KEGG pathway halk00564
Organism: Vreelandella alkaliphila (Prokaryotes > Bacteria > other Gammaproteobacteria > Vreelandella)
The steps and any description are KEGG's general ones. This genome's genes are matched to them by orthology.
Class: Metabolism > Lipid metabolism

Phosphatidylcholine (PC) biosynthesis, PE => PC (module M00091, complete in this genome):
Step 1: Phosphatidylethanolamine => Phosphatidyl-N-methylethanolamine. S-Adenosyl-L-methionine + Phosphatidylethanolamine <=> S-Adenosyl-L-homocysteine + Phosphatidyl-N-methylethanolamine (R02056, EC 2.1.1.17). Catalysed by phosphatidylethanolamine/phosphatidyl-N-methylethanolamine N-methyltransferase: CUU95_03070.
Step 2: Phosphatidyl-N-methylethanolamine => Phosphatidyl-N-dimethylethanolamine. S-Adenosyl-L-methionine + Phosphatidyl-N-methylethanolamine <=> S-Adenosyl-L-homocysteine + Phosphatidyl-N-dimethylethanolamine (R03424, EC 2.1.1.71). Catalysed by phosphatidylethanolamine/phosphatidyl-N-methylethanolamine N-methyltransferase: CUU95_03070.
Step 3: Phosphatidyl-N-dimethylethanolamine => Phosphatidylcholine. S-Adenosyl-L-methionine + Phosphatidyl-N-dimethylethanolamine <=> S-Adenosyl-L-homocysteine + Phosphatidylcholine (R01320, EC 2.1.1.71). Catalysed by phosphatidylethanolamine/phosphatidyl-N-methylethanolamine N-methyltransferase: CUU95_03070.

Phosphatidylethanolamine (PE) biosynthesis, PA => PS => PE (module M00093, complete in this genome):
Step 1: Phosphatidate => CDP-diacylglycerol. CTP + Phosphatidate <=> Diphosphate + CDP-diacylglycerol (R01799, EC 2.7.7.41). Catalysed by phosphatidate cytidylyltransferase: CUU95_03370.
Step 2: CDP-diacylglycerol => Phosphatidylserine. CDP-diacylglycerol + L-Serine <=> CMP + Phosphatidylserine (R01800, EC 2.7.8.8). Catalysed by CDP-diacylglycerol---serine O-phosphatidyltransferase: pssA (CUU95_09095).
Step 3: Phosphatidylserine => Phosphatidylethanolamine. Phosphatidylserine <=> Phosphatidylethanolamine + CO2 (R02055, EC 4.1.1.65). Catalysed by phosphatidylserine decarboxylase: psd (CUU95_13150).

Further reactions:
* 1,2-Diacyl-sn-glycerol => Phosphatidate. ATP + 1,2-Diacyl-sn-glycerol <=> ADP + Phosphatidate (R02240, EC 2.7.1.107). Catalysed by diacylglycerol kinase (ATP): CUU95_09405.
* Phosphatidylcholine => 1-Acyl-sn-glycero-3-phosphocholine. Phosphatidylcholine + H2O <=> 1-Acyl-sn-glycero-3-phosphocholine + Fatty acid (R01315, EC 3.1.1.4). Catalysed by phospholipase A1/A2: CUU95_00205.
* Phosphatidylcholine => 2-Acyl-sn-glycero-3-phosphocholine. Phosphatidylcholine + H2O <=> 2-Acyl-sn-glycero-3-phosphocholine + Fatty acid (R01316, EC 3.1.1.32). Catalysed by phospholipase A1/A2: CUU95_00205.
* sn-Glycero-3-phosphocholine => sn-Glycerol 3-phosphate + Choline. sn-Glycero-3-phosphocholine + H2O <=> Choline + sn-Glycerol 3-phosphate (R01030, EC 3.1.4.46). Catalysed by glycerophosphoryl diester phosphodiesterase: CUU95_11475, CUU95_14340, CUU95_16105.
* sn-Glycerol 3-phosphate <=> Glycerone phosphate. sn-Glycerol 3-phosphate + NAD+ <=> Glycerone phosphate + NADH + H+ (R00842, EC 1.1.1.94). Catalysed by glycerol-3-phosphate dehydrogenase (NAD(P)+): CUU95_13280.
* 1-Acyl-sn-glycerol 3-phosphate => Phosphatidate. Phosphatidate + CoA <=> 1-Acyl-sn-glycerol 3-phosphate + Acyl-CoA (R02241, EC 2.3.1.51). Catalysed by 1-acyl-sn-glycerol-3-phosphate acyltransferase: CUU95_05190.
* sn-Glycerol 3-phosphate <=> Glycerone phosphate. sn-Glycerol 3-phosphate + NADP+ <=> Glycerone phosphate + NADPH + H+ (R00844, EC 1.1.1.94). Catalysed by glycerol-3-phosphate dehydrogenase (NAD(P)+): CUU95_13280.
* sn-Glycerol 3-phosphate <=> Glycerone phosphate. sn-Glycerol 3-phosphate + FAD <=> Glycerone phosphate + FADH2 (R00848, EC 1.1.5.3). Catalysed by glycerol-3-phosphate dehydrogenase: CUU95_14365.
* sn-Glycerol 3-phosphate => CDP-glycerol. CTP + sn-Glycerol 3-phosphate <=> Diphosphate + CDP-glycerol (R00856, EC 2.7.7.39). Catalysed by glycerol-3-phosphate cytidylyltransferase: CUU95_08915.
* sn-Glycerol 3-phosphate => 1-Acyl-sn-glycerol 3-phosphate. Acyl phosphate + sn-Glycerol 3-phosphate <=> 1-Acyl-sn-glycerol 3-phosphate + Orthophosphate (R12241, EC 2.3.1.275). Catalysed by acyl phosphate:glycerol-3-phosphate acyltransferase: plsY (CUU95_10605).
* Phosphatidylserine => 2-Acyl-sn-glycero-3-phosphoserine. Phosphatidylserine + H2O <=> 2-Acyl-sn-glycero-3-phosphoserine + Fatty acid (R04034, EC 3.1.1.32). Catalysed by phospholipase A1/A2: CUU95_00205.
* Ethanolamine <=> Acetaldehyde. Ethanolamine <=> Acetaldehyde + Ammonia (R00749, EC 4.3.1.7). Catalysed by ethanolamine ammonia-lyase large subunit: CUU95_03060; ethanolamine ammonia-lyase small subunit: CUU95_03055.
* Phosphatidylethanolamine => 1-Acyl-sn-glycero-3-phosphoethanolamine. Phosphatidylethanolamine + H2O <=> 1-Acyl-sn-glycero-3-phosphoethanolamine + Fatty acid (R02053, EC 3.1.1.4). Catalysed by phospholipase A1/A2: CUU95_00205.
* sn-Glycero-3-phosphoethanolamine => Ethanolamine + sn-Glycerol 3-phosphate. sn-Glycero-3-phosphoethanolamine + H2O <=> Ethanolamine + sn-Glycerol 3-phosphate (R01470, EC 3.1.4.46). Catalysed by glycerophosphoryl diester phosphodiesterase: CUU95_11475, CUU95_14340, CUU95_16105.
* Phosphatidylethanolamine => 2-Acyl-sn-glycero-3-phosphoethanolamine. Phosphatidylethanolamine + H2O <=> 2-Acyl-sn-glycero-3-phosphoethanolamine + Fatty acid (R02054, EC 3.1.1.32). Catalysed by phospholipase A1/A2: CUU95_00205.
* 2-Acyl-sn-glycero-3-phosphoethanolamine => Phosphatidylethanolamine. Acyl-[acyl-carrier protein] + 2-Acyl-sn-glycero-3-phosphoethanolamine <=> Acyl-carrier protein + Phosphatidylethanolamine (R04864, EC 2.3.1.40). Catalysed by acyl-[acyl-carrier-protein]-phospholipid O-acyltransferase / long-chain-fatty-acid--[acyl-carrier-protein] ligase: CUU95_01950.
* CDP-diacylglycerol => Phosphatidylglycerophosphate. CDP-diacylglycerol + sn-Glycerol 3-phosphate <=> CMP + Phosphatidylglycerophosphate (R01801, EC 2.7.8.5). Catalysed by CDP-diacylglycerol---glycerol-3-phosphate 3-phosphatidyltransferase: pgsA (CUU95_17970).
* Phosphatidylglycerol => Cardiolipin. 2 Phosphatidylglycerol <=> Cardiolipin + Glycerol (R07390, EC 2.7.8.-). Catalysed by cardiolipin synthase A/B: cls (CUU95_09505), cls (CUU95_15170).
* CDP-diacylglycerol => Phosphatidylcholine. CDP-diacylglycerol + Choline <=> CMP + Phosphatidylcholine (R05794, EC 2.7.8.24). Catalysed by phosphatidylcholine synthase: CUU95_08515.

Other genes on the map:
* CUU95_11045: phosphatidylglycerophosphatase
* CUU95_12305: phosphatidylglycerophosphatase
* CUU95_09875: cardiolipin synthase

Modules complete in this genome:
* Phosphatidylcholine (PC) biosynthesis, PE => PC (M00091)
* Phosphatidylethanolamine (PE) biosynthesis, PA => PS => PE (M00093)
